xylan biosynthesis

Organism: Zea mays CML322
Source: MaizeGDB_E2P2_CML322 E2P2 pathway table (computationally predicted pathway/genome database)

Reactions in order:
1. UDP-α-D-xylose + a (1→4)-β-D-xylan => UDP + a (1→4)-β-D-xylan (EC 2.4.2.24; RXN-9104)
   enzyme: 1,4-beta-D-xylan synthase, encoded by Zm00025ab014000, Zm00025ab025840, Zm00025ab044760, Zm00025ab049590, Zm00025ab070020, Zm00025ab090230, Zm00025ab093890, Zm00025ab110320, Zm00025ab127130, Zm00025ab132390, Zm00025ab162730, Zm00025ab178310, Zm00025ab210510, Zm00025ab234380, Zm00025ab240860, Zm00025ab276720, Zm00025ab284980, Zm00025ab306610, Zm00025ab308960, Zm00025ab318530, Zm00025ab336080, Zm00025ab336090, Zm00025ab336110, Zm00025ab345290, Zm00025ab356150, Zm00025ab368900, Zm00025ab393420, Zm00025ab397000, Zm00025ab412390, Zm00025ab425790, Zm00025ab432250, Zm00025ab435860, Zm00025ab441320, Zm00025ab449600, Zm00025ab458830
2. UDP-α-D-glucuronate + a (1→4)-β-D-xylan => a glucuronoxylan + UDP (EC 2.4.1; RXN-9094)
   no enzyme is linked to this step in the database
3. UDP-β-L-arabinopyranose + a (1→4)-β-D-xylan => an arabinoxylan + UDP (EC 2.4.2; RXN-9093)
   no enzyme is linked to this step in the database
   follows step 1

Genes (35): Zm00025ab014000, Zm00025ab025840, Zm00025ab044760, Zm00025ab049590, Zm00025ab070020, Zm00025ab090230, Zm00025ab093890, Zm00025ab110320, Zm00025ab127130, Zm00025ab132390, Zm00025ab162730, Zm00025ab178310, Zm00025ab210510, Zm00025ab234380, Zm00025ab240860, Zm00025ab276720, Zm00025ab284980, Zm00025ab306610, Zm00025ab308960, Zm00025ab318530, Zm00025ab336080, Zm00025ab336090, Zm00025ab336110, Zm00025ab345290, Zm00025ab356150, Zm00025ab368900, Zm00025ab393420, Zm00025ab397000, Zm00025ab412390, Zm00025ab425790, Zm00025ab432250, Zm00025ab435860, Zm00025ab441320, Zm00025ab449600, Zm00025ab458830

Identifier: PWY-5800
Pathway class: Secondary Cell Wall
Linked pathways: UDP-α-D-xylose -> UDP-α-D-xylose biosynthesis
Evidence in the reference record: experimental
References: PMID 17944810

Summary (from the reference record of this pathway):
Xylans are a major group of hemicellulose present in the plant cell wall especially in the secondary cell wall and considered to be the second most abundant biopolymer in the plant kingdom. They consist of an β-(1- 4) linked D-xylosyl back bone partially substituted on C2 or C3 position with α- linked L-arabinose or acetyl esters or 4-O-methyl D-glucuronate or D-glucuronate. The ratio and type of substitution vary from plant to plant and even between cell types with in the same plant. While the primary cell walls of dicot plants have α-D-glucuronate (GlcA) and/or 4-O-methyl-α-D-glucuronate (4-O-Me-GlcA) residues as at O-2 of one out of every 6 to 12 xylosyl residue, the xylans in primary walls of grasses have abundant α-L-arabinofuranosyl side chains attached through (1-3) and (1-2) linkages and have only a small amount of glucuronosyl side chains[PMID 11469588].
